DNA damage response > nucleotide excision repair (NER) > multi-functional TFIIh complex > CAK kinase module > cyclin-dependent kinase subunit
Olea europaea, MapMan bin assignment (PLAZA 5.0)

Identifier: 14.6.3.1.3
Parent bin: DNA damage response > nucleotide excision repair (NER) > multi-functional TFIIh complex > CAK kinase module

Genes assigned to this bin (2):
- Oeu031798.1
- Oeu061231.1
